avenacin biosynthesis, initial reactions

Organism: Micromonas pusilla CCMP1545
Source: MpusillaCyc enzyme list, placed on PMN pathways by enzyme name (computationally predicted pathway/genome database)

Identifier: PWY-6115
Pathway class: Triterpenoid Biosynthesis
Linked pathways: cycloartenol -> phytosterol biosynthesis (plants); (3S)-2,3-epoxy-2,3-dihydrosqualene -> epoxysqualene biosynthesis
Evidence in the reference record: computational

Summary (from the reference record of this pathway):
avenacin is a antifungal saponins in which the aglycones are β-amyrin-derived pentacyclic triterpenoids esterified with either N-methylanthranilic acid or benzoic acid, and the sugar unit is a branched trisaccharide. They are found exclusively in Avena oat roots and have been implicated in the resistance of Avena seedlings to the fungal soil pathogen Gaeumannomyces graminis var. tritici, the causal agent of `take-all' disease of wheat and barley. The pentacyclic triterpenoid part of the avenacins, in common with the tetracyclic triterpenoid ring system of the phytosterols and their conjugates, is formed from mevalonic acid by way of isopentenyl diphosphate, farnesyl diphosphate and 2,3-oxidosqualene. The avenacin and phytosterol pathways then diverge with the cyclization of (3S)-2,3-epoxy-2,3-dihydrosqualene to form the β-amyrin needed for avenacin biosynthesis and the cycloartenol needed for phytosterol biosynthesis. The formation of avenacin from β-amyrin requires: (i) extensive oxyfunctionalization of the pentacyclic triterpenoid nucleus of b- amyrin, (ii) esterification of the partly or fully functionalized β-amyrin nucleus with either N-methylanthranilic acid, avenacin A-1 and B-1 or benzoic acid avenacin A-2 and B-2 [PMID 10872206].

Steps:
1. (3S)-2,3-epoxy-2,3-dihydrosqualene => β-amyrin (EC 5.4.99.39; RXN-7570)
   no enzyme is linked to this step in the database
2. (3S)-2,3-epoxy-2,3-dihydrosqualene => cycloartenol (EC 5.4.99.8; CYCLOARTENOL-SYNTHASE-RXN)
   enzyme: cycloartenol synthase, encoded by MICPUC2.GENEWISE1.C_20253

Genes (1): MICPUC2.GENEWISE1.C_20253
